One subsystem of EMBL GEMs Marinitoga piezophila KA3, a genome-scale metabolic model of Marinitoga piezophila KA3: 41 reactions and 8 genes.
The model file names no subsystems; reactions are grouped by the subsystem or pathway that their identifiers have in BiGG, VMH, KEGG or MetaCyc, so a group may be only a fragment of its pathway.

1. Acyl-CoA dehydrogenase (hexanoyl-CoA), EC 1.3.99.3
   FAD + Hexanoyl-CoA (n-C6:0CoA) <-> FADH2 + Trans-Hex-2-enoyl-CoA  (cytosol)

2. 3-hydroxyacyl-CoA dehydratase (3-hydroxyhexanoyl-CoA), EC 4.2.1.74
   (S)-3-Hydroxyhexanoyl-CoA <-> H2O + Trans-Hex-2-enoyl-CoA  (cytosol)

3. Acyl-CoA dehydrogenase (octanoyl-CoA), EC 1.3.99.3
   FAD + Octanoyl-CoA (n-C8:0CoA) <-> FADH2 + Trans-Oct-2-enoyl-CoA  (cytosol)

4. 3-hydroxyacyl-CoA dehydratase (3-hydroxyoctanoyl-CoA), EC 4.2.1.74
   (S)-3-Hydroxyoctanoyl-CoA <-> H2O + Trans-Oct-2-enoyl-CoA  (cytosol)

5. Acyl-CoA dehydrogenase (tetradecanoyl-CoA), EC 1.3.99.3
   FAD + Tetradecanoyl-CoA (n-C14:0CoA) <-> FADH2 + Trans-Tetradec-2-enoyl-CoA  (cytosol)

6. 3-cis-2-trans-enoyl-CoA isomerase, EC 5.3.3.8
   Tetradecenoyl-CoA (n-C14:1CoA) <-> Trans-Tetradec-2-enoyl-CoA  (cytosol)
   Genes: WP_014296536.1

7. 3-cis-2-trans-enoyl-CoA isomerase, EC 5.3.3.8
   Hexadecenoyl-CoA (n-C16:1CoA) <-> Trans-Hexadec-2-enoyl-CoA  (cytosol)
   Genes: WP_014296536.1

8. 3-hydroxyacyl-CoA dehydratase (3-hydroxyhexadecanoyl-CoA), EC 4.2.1.74
   (S)-3-Hydroxyhexadecanoyl-CoA <-> H2O + Trans-Hexadec-2-enoyl-CoA  (cytosol)

9. 3-cis-2-trans-enoyl-CoA isomerase, EC 5.3.3.8
   Octadecenoyl-CoA (n-C18:1CoA) <-> Trans-Octadec-2-enoyl-CoA  (cytosol)
   Genes: WP_014296536.1

10. 3-hydroxyacyl-CoA dehydratase (3-hydroxyoctadecanoyl-CoA), EC 4.2.1.134
   (S)-3-Hydroxyoctadecanoyl-CoA <-> H2O + Trans-Octadec-2-enoyl-CoA  (cytosol)

11. Acetyl-CoA C-acetyltransferase, EC 2.3.1.9
   2 Acetyl-CoA <-> Acetoacetyl-CoA + CoA  (cytosol)
   Genes: WP_014296000.1

12. 3-hydroxyacyl-CoA dehydrogenase (acetoacetyl-CoA), EC 1.1.1.35
   Acetoacetyl-CoA + H+ + NADH <-> (S)-3-Hydroxybutanoyl-CoA + NAD+  (cytosol)
   Genes: WP_014296039.1

13. 3-hydroxyacyl-CoA dehydrogenase (acetoacetyl-CoA), EC 1.1.1.35
   (S)-3-Hydroxybutanoyl-CoA + NAD+ -> Acetoacetyl-CoA + H+ + NADH  (cytosol)
   Genes: WP_014296536.1

14. 3-ketoacyl-CoA thiolase, EC 2.3.1.9
   Acetoacetyl-CoA + CoA -> 2 Acetyl-CoA  (cytosol)

15. Acetyl-CoA C-acyltransferase (butanoyl-CoA) (r), EC 2.3.1.9
   Acetyl-CoA + Butanoyl-CoA <-> 3-Oxohexanoyl-CoA + CoA  (cytosol)
   Genes: WP_014296000.1

16. 3-hydroxyacyl-CoA dehydrogenase (3-oxohexanoyl-CoA), EC 1.1.1.35
   3-Oxohexanoyl-CoA + H+ + NADH <-> (S)-3-Hydroxyhexanoyl-CoA + NAD+  (cytosol)
   Genes: WP_014296039.1

17. 3-hydroxyacyl-CoA dehydrogenase (3-oxohexanoyl-CoA), EC 1.1.1.35
   (S)-3-Hydroxyhexanoyl-CoA + NAD+ -> 3-Oxohexanoyl-CoA + H+ + NADH  (cytosol)
   Genes: WP_014296536.1

18. Acetyl-CoA C-acyltransferase (hexanoyl-CoA) (r), EC 2.3.1.9
   Acetyl-CoA + Hexanoyl-CoA (n-C6:0CoA) <-> 3-Oxooctanoyl-CoA + CoA  (cytosol)
   Genes: WP_014296000.1

19. 3-hydroxyacyl-CoA dehydrogenase (3-oxooctanoyl-CoA), EC 1.1.1.35
   3-Oxooctanoyl-CoA + H+ + NADH <-> (S)-3-Hydroxyoctanoyl-CoA + NAD+  (cytosol)
   Genes: WP_014296039.1

20. 3-hydroxyacyl-CoA dehydrogenase (3-oxooctanoyl-CoA), EC 1.1.1.35
   (S)-3-Hydroxyoctanoyl-CoA + NAD+ -> 3-Oxooctanoyl-CoA + H+ + NADH  (cytosol)
   Genes: WP_014296536.1

21. Acetyl-CoA C-acyltransferase (octanoyl-CoA) (r), EC 2.3.1.9
   Acetyl-CoA + Octanoyl-CoA (n-C8:0CoA) <-> 3-Oxodecanoyl-CoA + CoA  (cytosol)
   Genes: WP_014296000.1

22. 3-hydroxyacyl-CoA dehydrogenase (3-oxodecanoyl-CoA), EC 1.1.1.35
   3-Oxodecanoyl-CoA + H+ + NADH <-> (S)-3-Hydroxydecanoyl-CoA + NAD+  (cytosol)
   Genes: WP_014296039.1

23. 3-hydroxyacyl-CoA dehydratase (3-hydroxydecanoyl-CoA), EC 4.2.1.74
   (S)-3-Hydroxydecanoyl-CoA <-> Trans-Dec-2-enoyl-CoA + H2O  (cytosol)

24. Acyl-CoA dehydrogenase (decanoyl-CoA), EC 1.3.99.3
   Decanoyl-CoA (n-C10:0CoA) + FAD <-> Trans-Dec-2-enoyl-CoA + FADH2  (cytosol)

25. 3-hydroxyacyl-CoA dehydrogenase (3-oxodecanoyl-CoA), EC 1.1.1.35
   (S)-3-Hydroxydecanoyl-CoA + NAD+ -> 3-Oxodecanoyl-CoA + H+ + NADH  (cytosol)
   Genes: WP_014296536.1

26. Acetyl-CoA C-acyltransferase (dodecanoyl-CoA) (r), EC 2.3.1.9
   Acetyl-CoA + Dodecanoyl-CoA (n-C12:0CoA) <-> 3-Oxotetradecanoyl-CoA + CoA  (cytosol)
   Genes: WP_014296000.1

27. 3-hydroxyacyl-CoA dehydrogenase (3-oxotetradecanoyl-CoA), EC 1.1.1.35
   3-Oxotetradecanoyl-CoA + H+ + NADH <-> (S)-3-Hydroxytetradecanoyl-CoA + NAD+  (cytosol)
   Genes: WP_014296039.1

28. 3-hydroxyacyl-CoA dehydrogenase (3-oxotetradecanoyl-CoA), EC 1.1.1.35
   (S)-3-Hydroxytetradecanoyl-CoA + NAD+ -> 3-Oxotetradecanoyl-CoA + H+ + NADH  (cytosol)
   Genes: WP_014296536.1

29. Acetyl-CoA C-acyltransferase (tetradecanoyl-CoA) (r), EC 2.3.1.9
   Acetyl-CoA + Tetradecanoyl-CoA (n-C14:0CoA) <-> 3-Oxohexadecanoyl-CoA + CoA  (cytosol)
   Genes: WP_014296000.1

30. 3-hydroxyacyl-CoA dehydrogenase (3-oxohexadecanoyl-CoA), EC 1.1.1.35
   3-Oxohexadecanoyl-CoA + H+ + NADH <-> (S)-3-Hydroxyhexadecanoyl-CoA + NAD+  (cytosol)
   Genes: WP_014296039.1

31. 3-hydroxyacyl-CoA dehydrogenase (3-oxohexadecanoyl-CoA), EC 1.1.1.35
   (S)-3-Hydroxyhexadecanoyl-CoA + NAD+ -> 3-Oxohexadecanoyl-CoA + H+ + NADH  (cytosol)
   Genes: WP_014296536.1

32. Acetyl-CoA acyltransferase (hexadecanoyl-CoA), (r)
   3-Oxooctadecanoyl-CoA + CoA <-> Acetyl-CoA + Palmitoyl-CoA (n-C16:0CoA)  (cytosol)
   Genes: WP_014296000.1

33. Acetyl-CoA carboxylase, EC 6.4.1.2
   Acetyl-CoA + ATP + Bicarbonate -> ADP + H+ + Malonyl-CoA + Phosphate  (cytosol)
   Genes: WP_014297312.1 and WP_014297314.1

34. Malonyl-CoA-ACP transacylase, EC 2.3.1.86
   Acyl carrier protein + Malonyl-CoA <-> CoA + Malonyl-[acyl-carrier protein]  (cytosol)
   Genes: WP_014295579.1

35. Beta-ketoacyl-ACP synthase, EC 2.3.1.86
   Acetyl-ACP + H+ + Malonyl-[acyl-carrier protein] -> Acyl carrier protein + Acetoacetyl-ACP + CO2  (cytosol)
   Genes: WP_014295574.1

36. Acetyl-CoA ACP transacylase, EC 2.3.1.86
   Acyl carrier protein + Acetyl-CoA <-> Acetyl-ACP + CoA  (cytosol)
   Genes: WP_014295574.1 or WP_014296383.1

37. Acetyl-CoA C-acyltransferase (decanoyl-CoA) (r), EC 2.3.1.9
   3-Oxododecanoyl-CoA + CoA -> Acetyl-CoA + Decanoyl-CoA (n-C10:0CoA)  (cytosol)
   Genes: WP_014296000.1

38. 3-hydroxyacyl-CoA dehydrogenase (3-oxododecanoyl-CoA), EC 1.1.1.35
   3-Oxododecanoyl-CoA + H+ + NADH <-> (S)-3-Hydroxydodecanoyl-CoA + NAD+  (cytosol)
   Genes: WP_014296039.1

39. 3-hydroxyacyl-CoA dehydrogenase (3-oxododecanoyl-CoA), EC 1.1.1.35
   (S)-3-Hydroxydodecanoyl-CoA + NAD+ -> 3-Oxododecanoyl-CoA + H+ + NADH  (cytosol)
   Genes: WP_014296536.1

40. 3-hydroxyacyl-CoA dehydrogenase (3-oxooctadecanoyl-CoA), peroxisomal, EC 1.1.1.35
   3-Oxooctadecanoyl-CoA + H+ + NADH <-> (S)-3-Hydroxyoctadecanoyl-CoA + NAD+  (cytosol)
   Genes: WP_014296039.1

41. 3-hydroxyacyl-CoA dehydrogenase (3-oxooctadecanoyl-CoA), EC 1.1.1.35
   (S)-3-Hydroxyoctadecanoyl-CoA + NAD+ -> 3-Oxooctadecanoyl-CoA + H+ + NADH  (cytosol)
   Genes: WP_014296536.1

Subsystem: Membrane Lipid Metabolism